# Histidine metabolism - Ahaetulla prasina (Asian vine snake)
KEGG pathway apri00340
Organism: Ahaetulla prasina (Asian vine snake) (Eukaryotes > Animals > Reptiles > Squamata)
Projected from a reference pathway through KEGG orthologs, so not all of it need apply to this organism.
Class: Metabolism > Amino acid metabolism

## Histidine degradation, histidine => N-formiminoglutamate => glutamate (module M00045, complete in this genome)
1. L-Histidine => Urocanate. L-Histidine <=> Urocanate + Ammonia (R01168, EC 4.3.1.3). Catalysed by histidine ammonia-lyase: HAL (131202349).
2. Urocanate => 4-Imidazolone-5-propanoate. 4-Imidazolone-5-propanoate <=> Urocanate + H2O (R02914, EC 4.2.1.49). Catalysed by urocanate hydratase: UROC1 (131190491).
3. 4-Imidazolone-5-propanoate => N-Formimino-L-glutamate. 4-Imidazolone-5-propanoate + H2O <=> N-Formimino-L-glutamate (R02288, EC 3.5.2.7). Catalysed by imidazolonepropionase: AMDHD1 (131202348).
4. N-Formimino-L-glutamate => N-Formyl-L-glutamate. Reaction R02286. No gene is listed for this step.
5. N-Formyl-L-glutamate => L-Glutamate. Reaction R00525. No gene is listed for this step.
  Alternative to steps 4-5: N-Formimino-L-glutamate <=> L-Glutamate. 5-Formiminotetrahydrofolate + L-Glutamate <=> Tetrahydrofolate + N-Formimino-L-glutamate (R02287, EC 2.1.2.5). Catalysed by glutamate formiminotransferase / formiminotetrahydrofolate cyclodeaminase: FTCD (131189024).

## Further reactions
  beta-Alanyl-N(pi)-methyl-L-histidine => N(pi)-Methyl-L-histidine. beta-Alanyl-N(pi)-methyl-L-histidine + H2O <=> beta-Alanine + N(pi)-Methyl-L-histidine (R03288, EC 3.4.13.20). Catalysed by beta-Ala-His dipeptidase: 131194781.
  Imidazole-4-acetaldehyde => Imidazole-4-acetate. Imidazole-4-acetaldehyde + NAD+ + H2O <=> Imidazole-4-acetate + NADH + H+ (R04065, EC 1.2.1.3). Catalysed by aldehyde dehydrogenase (NAD+): ALDH2 (131185483), ALDH3A2 (131188536), ALDH16A1 (131196806); aldehyde dehydrogenase family 9 member A1: 131194855; aldehyde dehydrogenase family 7 member A1: ALDH7A1 (131191086).
  N-Formyl-L-aspartate => L-Aspartate. N-Formyl-L-aspartate + H2O <=> Formate + L-Aspartate (R00526, EC 3.5.1.15). Catalysed by aspartoacylase: ASPA (131188643).
  Carnosine => L-Histidine. Carnosine + H2O <=> beta-Alanine + L-Histidine (R01166, EC 3.4.13.18, 3.4.13.20). Catalysed by beta-Ala-His dipeptidase: 131194781; cytosolic nonspecific dipeptidase: CNDP2 (131195512).
  L-Histidine => Histamine. L-Histidine <=> Histamine + CO2 (R01167, EC 4.1.1.22). Catalysed by histidine decarboxylase: HDC (131184610).
  Histamine => Imidazole-4-acetaldehyde. Histamine + Oxygen + H2O <=> Imidazole-4-acetaldehyde + Ammonia + Hydrogen peroxide (R02150, EC 1.4.3.22). Catalysed by diamine oxidase: AOC1 (131196512).
  Histamine => N-Methylhistamine. S-Adenosyl-L-methionine + Histamine <=> S-Adenosyl-L-homocysteine + N-Methylhistamine (R02155, EC 2.1.1.8). Catalysed by histamine N-methyltransferase: HNMT (131203482).
  N-Methylhistamine => Methylimidazole acetaldehyde. N-Methylhistamine + H2O + Oxygen <=> Methylimidazole acetaldehyde + Ammonia + Hydrogen peroxide (R04674, EC 1.4.3.22, 1.4.3.4). Catalysed by monoamine oxidase: 131199935, 131200274; diamine oxidase: AOC1.
  Carnosine => beta-Alanyl-N(pi)-methyl-L-histidine. S-Adenosyl-L-methionine + Carnosine <=> S-Adenosyl-L-homocysteine + beta-Alanyl-N(pi)-methyl-L-histidine (R02144, EC 2.1.1.22). Catalysed by carnosine N-methyltransferase: CARNMT1 (131193201).

## Modules complete in this genome
  Histidine degradation, histidine => N-formiminoglutamate => glutamate (M00045)
